AMP biosynthesis via de novo pathway in Nitrosotalea devaniterrae

Class: Purine metabolism. Proteins placed by automatic annotation (unreviewed entries).

Sub-pathway: AMP from IMP
Step 1 of 2: adenylosuccinate synthase (EC 6.3.4.4). Genes: purA (NDEV_1714, A0A128A535)
  IMP + L-aspartate + GTP = N(6)-(1,2-dicarboxyethyl)-AMP + GDP + phosphate + 2 H(+) [RHEA:15753]
Step 2 of 2: adenylosuccinate lyase (EC 4.3.2.2). Genes: purB (NDEV_1739, A0A128A588)
  (2S)-2-[5-amino-1-(5-phospho-beta-D-ribosyl)imidazole-4-carboxamido]succinate = 5-amino-1-(5-phospho-beta-D-ribosyl)imidazole-4-carboxamide + fumarate [RHEA:23920]
  N(6)-(1,2-dicarboxyethyl)-AMP = fumarate + AMP [RHEA:16853]
